# O-Antigen repeat unit biosynthesis - Sporomusa sphaeroides
KEGG pathway ssph00542
Organism: Sporomusa sphaeroides (Prokaryotes > Bacteria > other Bacillota > Sporomusa)
Derived from the reference map by orthology, which does not show that the pathway is active here.
Class: Metabolism > Glycan biosynthesis and metabolism

O-antigen is a repetitive glycan polymer synthesized as the most variable part in the lipopolysaccharide (LPS) biosynthesis (map00541). Structural diversity of O-antigen repeat units results from genetic diversity as summarized here for completely sequenced Escherichia coli genomes, many of which are for pathogenic strains.

## Genes
  tagO (SPSPH_033840): (GenBank) putative undecaprenyl-phosphate N-acetylglucosaminyl 1-phosphate transferase [K02851; EC 2.7.8.33, 2.7.8.35]
